Organism: Oligella urethralis DNF00040. Proteins placed by automatic annotation (unreviewed entries).

Sub-pathway: glycolate from 2-phosphoglycolate
Step 1 of 1: phosphoglycolate phosphatase (EC 3.1.3.18). Genes: HMPREF2130_00210 (A0A096APQ8)
  2-phosphoglycolate + H2O = glycolate + phosphate [RHEA:14369]

Pathway: glycolate biosynthesis (organic acid metabolism) in Oligella urethralis DNF00040.
